# RNA biosynthesis > transcriptional regulation > Homeobox  transcription factor superfamily > transcription factor (WOX)

Organism: Zoysia japonica ssp. nagirizaki
Source: MapMan bin assignment (PLAZA 5.0)

Genes assigned to this bin (14):
Zjn_sc00001.1.g00570.1.sm.mkhc, Zjn_sc00009.1.g06230.1.am.mk, Zjn_sc00009.1.g08450.1.sm.mkhc, Zjn_sc00012.1.g01430.1.am.mk, Zjn_sc00016.1.g05620.1.sm.mk, Zjn_sc00023.1.g04830.1.am.mk, Zjn_sc00023.1.g05720.1.am.mk, Zjn_sc00028.1.g04590.1.am.mk, Zjn_sc00040.1.g03480.1.sm.mkhc, Zjn_sc00040.1.g04830.1.am.mk, Zjn_sc00040.1.g05720.1.am.mk, Zjn_sc00092.1.g02030.1.sm.mk, Zjn_sc00179.1.g00090.1.am.mk, Zjn_sc13092.1.g00020.1.am.mk

Identifier: 15.5.3.6
Parent bin: RNA biosynthesis > transcriptional regulation > Homeobox  transcription factor superfamily
